# Protein biosynthesis > aminoacyl-tRNA synthetase activities > glutamyl-tRNA-dependent amidotransferase complex > component GatC

Organism: Oryza alta
Source: MapMan bin assignment (PLAZA 5.0)

Genes assigned to this bin (2):
- GWHGAZTO075713
- GWHGAZTO025776

Identifier: 17.2.8.3
Parent bin: Protein biosynthesis > aminoacyl-tRNA synthetase activities > glutamyl-tRNA-dependent amidotransferase complex
